Organism: Oceanobacillus oncorhynchi. Proteins placed by automatic annotation (unreviewed entries).

Sub-pathway: AMP from ADP
Step 1 of 1: adenylate kinase (EC 2.7.4.3). Genes: adk (BN997_01421, A0A0A1MEQ9)
  AMP + ATP = 2 ADP [RHEA:12973]

Sub-pathway: AMP from adenine
Step 1 of 1: adenine phosphoribosyltransferase (EC 2.4.2.7). Genes: apt (BN997_03789, A0A0A1MES9)
  AMP + diphosphate = 5-phospho-alpha-D-ribose 1-diphosphate + adenine [RHEA:16609]

Pathway: AMP biosynthesis via salvage pathway (purine metabolism) in Oceanobacillus oncorhynchi.
